Cysteine and methionine metabolism - Pyrgilauda ruficollis (rufous-necked snowfinch)
KEGG pathway pruf00270
Organism: Pyrgilauda ruficollis (rufous-necked snowfinch) (Eukaryotes > Animals > Birds > Passeriformes)
Projected from a reference pathway through KEGG orthologs, so not all of it need apply to this organism.
Class: Metabolism > Amino acid metabolism

Cysteine and methionine are sulfur-containing amino acids. Cysteine is synthesized from serine through different pathways in different organism groups. In bacteria and plants, cysteine is converted from serine (via acetylserine) by transfer of hydrogen sulfide. In animals, methionine-derived homocysteine is used as sulfur source and its condensation product with serine (cystathionine) is converted to cysteine. Cysteine is metabolized to pyruvate in multiple routes. Methionine is an essential amino acid, which animals cannot synthesize. In bacteria and plants, methionine is synthesized from aspartate. S-Adenosylmethionine (SAM), synthesized from methionine and ATP, is a methyl group donor in many important transfer reactions including DNA methylation for regulation of gene expression. SAM may also be used to regenerate methionine in the methionine salvage pathway.

Methionine salvage pathway (module M00034, complete in this genome):
(1) L-Methionine => S-Adenosyl-L-methionine. Orthophosphate + Diphosphate + S-Adenosyl-L-methionine <=> ATP + L-Methionine + H2O (R00177, EC 2.5.1.6). Catalysed by S-adenosylmethionine synthetase: MAT2B (121364616), MAT2A (121359767), MAT1A (121357250).
(2) S-Adenosyl-L-methionine => S-Adenosylmethioninamine. S-Adenosyl-L-methionine + H+ <=> S-Adenosylmethioninamine + CO2 (R00178, EC 4.1.1.50). Catalysed by S-adenosylmethionine decarboxylase: AMD1 (121359237).
(3) S-Adenosylmethioninamine => 5'-Methylthioadenosine. S-Adenosylmethioninamine + Putrescine <=> 5'-Methylthioadenosine + Spermidine (R01920, EC 2.5.1.16). Catalysed by spermidine synthase: SRM (121351423).
(4) 5'-Methylthioadenosine => 5-Methylthio-D-ribose. Reaction R01401. No gene is listed for this step.
(5) 5-Methylthio-D-ribose => S-Methyl-5-thio-D-ribose 1-phosphate. Reaction R04143. No gene is listed for this step.
Alternative to steps 4-5: 5'-Methylthioadenosine => S-Methyl-5-thio-D-ribose 1-phosphate. 5'-Methylthioadenosine + Orthophosphate <=> Adenine + S-Methyl-5-thio-D-ribose 1-phosphate (R01402, EC 2.4.2.28). Catalysed by 5'-methylthioadenosine phosphorylase: MTAP (121363786); purine-nucleoside/S-methyl-5'-thioadenosine phosphorylase / adenosine deaminase: LACC1 (121353321).
(6) S-Methyl-5-thio-D-ribose 1-phosphate <=> S-Methyl-5-thio-D-ribulose 1-phosphate (R04420, EC 5.3.1.23). Catalysed by methylthioribose-1-phosphate isomerase: MRI1 (121350419).
(7) S-Methyl-5-thio-D-ribulose 1-phosphate => 2,3-Diketo-5-methylthiopentyl-1-phosphate. S-Methyl-5-thio-D-ribulose 1-phosphate <=> 2,3-Diketo-5-methylthiopentyl-1-phosphate + H2O (R07392, EC 4.2.1.109). Catalysed by methylthioribulose-1-phosphate dehydratase: APIP (121360937).
(8) 2,3-Diketo-5-methylthiopentyl-1-phosphate => 2-Hydroxy-3-keto-5-methylthiopentenyl-1-phosphate. Reaction R07393. No gene is listed for this step.
(9) 2-Hydroxy-3-keto-5-methylthiopentenyl-1-phosphate => 1,2-Dihydroxy-5-(methylthio)pent-1-en-3-one. Reaction R07394. No gene is listed for this step.
Alternative to steps 8-9: 2,3-Diketo-5-methylthiopentyl-1-phosphate => 1,2-Dihydroxy-5-(methylthio)pent-1-en-3-one. 2,3-Diketo-5-methylthiopentyl-1-phosphate + H2O <=> 1,2-Dihydroxy-5-(methylthio)pent-1-en-3-one + Orthophosphate (R07395, EC 3.1.3.77). Catalysed by enolase-phosphatase E1: ENOPH1 (121354016).
(10) 1,2-Dihydroxy-5-(methylthio)pent-1-en-3-one => 4-Methylthio-2-oxobutanoic acid. 1,2-Dihydroxy-5-(methylthio)pent-1-en-3-one + Oxygen <=> 4-Methylthio-2-oxobutanoic acid + Formate (R07364, EC 1.13.11.54). Catalysed by 1,2-dihydroxy-3-keto-5-methylthiopentene dioxygenase: ADI1 (121359158).
(11) 4-Methylthio-2-oxobutanoic acid => L-Methionine. 4-Methylthio-2-oxobutanoic acid + L-Glutamate <=> L-Methionine + 2-Oxoglutarate (R07396, EC 2.6.1.5). Catalysed by tyrosine aminotransferase: TAT (121362901).

Methionine degradation (module M00035, complete in this genome):
(1) L-Methionine => S-Adenosyl-L-methionine. Reaction R00177 (MAT2B, MAT2A, MAT1A), as in step 1 of module M00034.
(2) S-Adenosyl-L-methionine => S-Adenosyl-L-homocysteine. S-Adenosyl-L-methionine + DNA cytosine <=> S-Adenosyl-L-homocysteine + 5-Methylcytosine in DNA (R04858, EC 2.1.1.37). Catalysed by DNA (cytosine-5)-methyltransferase 1: DNMT1 (121361258); DNA (cytosine-5)-methyltransferase 3: DNMT3A (121359171); DNA (cytosine-5)-methyltransferase 3B: DNMT3B (121348568).
(3) S-Adenosyl-L-homocysteine => L-Homocysteine. S-Adenosyl-L-homocysteine + H2O <=> Adenosine + L-Homocysteine (R00192, EC 3.13.2.1). Catalysed by adenosylhomocysteinase: AHCY (121359692), AHCYL1 (121365442), AHCYL2 (121355047).
(4) L-Serine + L-Homocysteine => L-Cystathionine. L-Serine + L-Homocysteine <=> L-Cystathionine + H2O (R01290, EC 4.2.1.22). Catalysed by cystathionine beta-synthase: 121364531, 121364565.

Further reactions:
L-Cystathionine => L-Homocysteine. L-Cystathionine + H2O <=> L-Homocysteine + Ammonia + Pyruvate (R01286, EC 4.4.1.13). Catalysed by kynurenine---oxoglutarate transaminase / cysteine-S-conjugate beta-lyase / glutamine---phenylpyruvate transaminase: KYAT3 (121361975), KYAT1 (121357586).
L-Homocysteine => L-Methionine. 5-Methyltetrahydrofolate + L-Homocysteine <=> Tetrahydrofolate + L-Methionine (R00946, EC 2.1.1.13). Catalysed by 5-methyltetrahydrofolate--homocysteine methyltransferase: MTR (121363300).
L-Cystathionine <=> L-Cysteine. L-Cystathionine + H2O <=> L-Cysteine + Ammonia + 2-Oxobutanoate (R01001, EC 4.4.1.1). Catalysed by cystathionine gamma-lyase: 121355221.
4-Methylthio-2-oxobutanoic acid => L-Methionine. L-Methionine + H2O + Oxygen <=> 4-Methylthio-2-oxobutanoic acid + Ammonia + Hydrogen peroxide (R00648, EC 1.4.3.2). Catalysed by L-amino-acid oxidase: IL4I1 (121359413).
S-Adenosyl-L-methionine => S-Adenosyl-L-homocysteine. S-Adenosyl-L-methionine + Glycine <=> S-Adenosyl-L-homocysteine + Sarcosine (R00367, EC 2.1.1.20). Catalysed by glycine N-methyltransferase: GNMT (121353917).
S-Adenosylmethioninamine => 5'-Methylthioadenosine. S-Adenosylmethioninamine + Spermidine <=> 5'-Methylthioadenosine + Spermine (R02869, EC 2.5.1.22). Catalysed by spermine synthase: SMS (121356209).
1,2-Dihydroxy-5-(methylthio)pent-1-en-3-one => 3-(Methylthio)propanoate. 1,2-Dihydroxy-5-(methylthio)pent-1-en-3-one + Oxygen <=> 3-(Methylthio)propanoate + Formate + CO (R07363, EC 1.13.11.53). Catalysed by 1,2-dihydroxy-3-keto-5-methylthiopentene dioxygenase: ADI1.
L-Homocysteine => L-Methionine. Betaine + L-Homocysteine <=> N,N-Dimethylglycine + L-Methionine (R02821, EC 2.1.1.5). Catalysed by betaine-homocysteine S-methyltransferase: 121355361.
2-Oxobutanoate <=> (S)-2-Aminobutanoate. (S)-2-Aminobutanoate + 2-Oxoglutarate <=> 2-Oxobutanoate + L-Glutamate (R10991, EC 2.6.1.42). Catalysed by branched-chain amino acid aminotransferase: BCAT1 (121362698).
(S)-2-Aminobutanoate => gamma-L-Glutamyl-L-2-aminobutyrate. ATP + L-Glutamate + (S)-2-Aminobutanoate <=> ADP + Orthophosphate + gamma-L-Glutamyl-L-2-aminobutyrate (R10993, EC 6.3.2.2). Catalysed by glutamate---cysteine ligase catalytic subunit: GCLC (121358851); glutamate---cysteine ligase regulatory subunit: GCLM (121361915).
gamma-L-Glutamyl-L-2-aminobutyrate => Ophthalmate. ATP + gamma-L-Glutamyl-L-2-aminobutyrate + Glycine <=> ADP + Orthophosphate + Ophthalmate (R10994, EC 6.3.2.3). Catalysed by glutathione synthase: GSS (121359592).
2-Oxobutanoate <=> (S)-2-Aminobutanoate. L-Alanine + 2-Oxobutanoate <=> Pyruvate + (S)-2-Aminobutanoate (R10992, EC 2.6.1.44). Catalysed by alanine-glyoxylate transaminase / (R)-3-amino-2-methylpropionate-pyruvate transaminase: AGXT2 (121365751).
L-Cysteine <=> Pyruvate. L-Cysteine + H2O <=> Hydrogen sulfide + Pyruvate + Ammonia (R00782, EC 4.4.1.1, 4.4.1.13). Catalysed by kynurenine---oxoglutarate transaminase / cysteine-S-conjugate beta-lyase / glutamine---phenylpyruvate transaminase: KYAT3, KYAT1; cystathionine gamma-lyase: 121355221.
L-Cysteine => 3-Sulfino-L-alanine. L-Cysteine + Oxygen <=> 3-Sulfino-L-alanine (R00893, EC 1.13.11.20). Catalysed by cysteine dioxygenase: CDO1 (121349036).
3-Sulfino-L-alanine => 3-Sulfinylpyruvate. 3-Sulfino-L-alanine + 2-Oxoglutarate <=> 3-Sulfinylpyruvate + L-Glutamate (R02619, EC 2.6.1.1). Catalysed by aspartate aminotransferase, cytoplasmic: GOT1 (121350223); aspartate aminotransferase, mitochondrial: GOT2 (121348815).
Mercaptopyruvate => 3-Mercaptolactate. 3-Mercaptolactate + NAD+ <=> Mercaptopyruvate + NADH + H+ (R03104, EC 1.1.1.27). Catalysed by L-lactate dehydrogenase: 121360916, LDHB (121352100).
Mercaptopyruvate => Pyruvate. Mercaptopyruvate + Thioredoxin <=> Hydrogen sulfide + Pyruvate + Thioredoxin disulfide (R03105, EC 2.8.1.2). Catalysed by thiosulfate/3-mercaptopyruvate sulfurtransferase: MPST (121361230), TST (121361232).
L-Cysteine <=> Mercaptopyruvate. L-Cysteine + 2-Oxoglutarate <=> Mercaptopyruvate + Glutamate (R00896, EC 2.6.1.1). Catalysed by aspartate aminotransferase, cytoplasmic: GOT1; aspartate aminotransferase, mitochondrial: GOT2.
L-Cysteate <=> 3-Sulfopyruvate. L-Cysteate + 2-Oxoglutarate <=> 3-Sulfopyruvate + L-Glutamate (R02433, EC 2.6.1.1). Catalysed by aspartate aminotransferase, cytoplasmic: GOT1; aspartate aminotransferase, mitochondrial: GOT2.
L-Cystine => Thiocysteine. L-Cystine + H2O <=> Pyruvate + Ammonia + Thiocysteine (R02408, EC 4.4.1.1, 4.4.1.13). Catalysed by kynurenine---oxoglutarate transaminase / cysteine-S-conjugate beta-lyase / glutamine---phenylpyruvate transaminase: KYAT3, KYAT1; cystathionine gamma-lyase: 121355221.
L-Serine => Dehydroalanine. L-Serine <=> Dehydroalanine + H2O (R00590, EC 4.3.1.17). Catalysed by L-serine/L-threonine ammonia-lyase: SDSL (121364950).
O-Phospho-L-serine <=> 3-Phosphonooxypyruvate. O-Phospho-L-serine + 2-Oxoglutarate <=> 3-Phosphonooxypyruvate + L-Glutamate (R04173, EC 2.6.1.52). Catalysed by phosphoserine aminotransferase: PSAT1 (121351829).
3-Phosphonooxypyruvate <=> 3-Phospho-D-glycerate. 3-Phospho-D-glycerate + NAD+ <=> 3-Phosphonooxypyruvate + NADH + H+ (R01513, EC 1.1.1.95). Catalysed by D-3-phosphoglycerate dehydrogenase / 2-oxoglutarate reductase: PHGDH (121359786).
(2R)-3-Sulfolactate <=> 3-Sulfopyruvate. (2R)-3-Sulfolactate + NAD+ <=> 3-Sulfopyruvate + NADH + H+ (R07136, EC 1.1.1.37). Catalysed by malate dehydrogenase: MDH1 (121358533); malate dehydrogenase: MDH2 (121361641).

Compounds on the reference map, across all species:
S-Adenosyl-L-methionine; S-Adenosyl-L-homocysteine; Pyruvate; L-Alanine; L-Aspartate; Glutathione; Sulfate; L-Serine; L-Methionine; Sulfite; L-Cysteine; 2-Oxobutanoate; L-Homocysteine; 5'-Methylthioadenosine; 3-Phospho-D-glycerate; L-Homoserine; Hydrogen sulfide; Methanethiol; L-Aspartate 4-semialdehyde; L-Cystine; L-Cysteate; 3-Sulfino-L-alanine; D-Cysteine; Mercaptopyruvate; O-Acetyl-L-serine; O-Phospho-L-serine; O-Acetyl-L-homoserine; O-Succinyl-L-homoserine; S-Adenosylmethioninamine; 4-Methylthio-2-oxobutanoic acid; 1-Aminocyclopropane-1-carboxylate; L-Homocystine; Thiocysteine; Dehydroalanine; L-Cystathionine; (S)-2-Aminobutanoate; L-Methionine S-oxide; 4-Phospho-L-aspartate; 5-Methylthio-D-ribose; N-Formylmethionine; 3-Phosphonooxypyruvate; S-Inosyl-L-homocysteine; S-Ribosyl-L-homocysteine; S-Methyl-5-thio-D-ribose 1-phosphate; S-Methyl-5-thio-D-ribulose 1-phosphate; Nicotianamine; Aminoacyl-L-methionine; S-Glutathionyl-L-cysteine; 3-Sulfinylpyruvate; 3-Sulfopyruvate; 3-Mercaptolactate; S-Sulfo-L-cysteine; Ethylene; 3-(Methylthio)propanoate; Sulfur dioxide; 1-Deoxy-D-xylulose 5-phosphate; HSO3-; (S)-3-Sulfolactate; (2R)-3-Sulfolactate; 1,2-Dihydroxy-5-(methylthio)pent-1-en-3-one; 2,3-Diketo-5-methylthiopentyl-1-phosphate; 2-Hydroxy-3-keto-5-methylthiopentenyl-1-phosphate; N-Acyl-L-homoserine lactone; 5'-S-Methyl-5'-thioinosine; gamma-L-Glutamyl-L-2-aminobutyrate; Ophthalmate; S-Methyl-1-thio-D-xylulose 5-phosphate

Modules complete in this genome:
Methionine degradation (M00035)
Methionine salvage pathway (M00034)
Cysteine biosynthesis, homocysteine + serine => cysteine (M00338)

Related pathways:
Glycolysis / Gluconeogenesis; Alanine, aspartate and glutamate metabolism; Glycine, serine and threonine metabolism; Valine, leucine and isoleucine biosynthesis; Taurine and hypotaurine metabolism; Glutathione metabolism; Pyruvate metabolism; Propanoate metabolism; Pantothenate and CoA biosynthesis; Terpenoid backbone biosynthesis; Sulfur metabolism
